# Cellular respiration > glycolysis > methylglyoxal degradation > D-lactate dehydrogenase

Organism: Spirodela polyrhiza
Source: MapMan bin assignment (PLAZA 5.0)

Genes assigned to this bin (1):
- Spipo2G0002900

Identifier: 2.1.2.4
Parent bin: Cellular respiration > glycolysis > methylglyoxal degradation
